Organism: Pseudomonas saudiphocaensis. Proteins placed by automatic annotation (unreviewed entries).

Sub-pathway: D-ribose 5-phosphate from D-ribulose 5-phosphate (non-oxidative stage)
Step 1 of 1: ribose-5-phosphate isomerase (EC 5.3.1.6). Genes: rpiA (BN1079_02426, A0A078LV84)
  aldehydo-D-ribose 5-phosphate = D-ribulose 5-phosphate [RHEA:14657]

Sub-pathway: D-glyceraldehyde 3-phosphate and beta-D-fructose 6-phosphate from D-ribose 5-phosphate and D-xylulose 5-phosphate (non-oxidative stage)
Step 2 of 3: transaldolase (EC 2.2.1.2). Genes: tal (BN1079_01244, A0A078LS67)
  D-sedoheptulose 7-phosphate + D-glyceraldehyde 3-phosphate = D-erythrose 4-phosphate + beta-D-fructose 6-phosphate [RHEA:17053]

Sub-pathway: D-ribulose 5-phosphate from D-glucose 6-phosphate (oxidative stage)
Step 1 of 3: glucose-6-phosphate dehydrogenase (NADP(+)) (EC 1.1.1.49); glucose-6-phosphate dehydrogenase [NAD(P)(+)] (EC 1.1.1.363). Genes: zwf (BN1079_00413, A0A078LK98), zwf-3 (BN1079_02758, A0A078LSN2)
  D-glucose 6-phosphate + NADP(+) = 6-phospho-D-glucono-1,5-lactone + NADPH + H(+) [RHEA:15841]
Step 2 of 3: 6-phosphogluconolactonase (EC 3.1.1.31). Genes: pgl (BN1079_00414, A0A078LPV9)
  6-phospho-D-glucono-1,5-lactone + H2O = 6-phospho-D-gluconate + H(+) [RHEA:12556]

Pathway: pentose phosphate pathway (carbohydrate degradation) in Pseudomonas saudiphocaensis.
